Organism: Arabidopsis thaliana
Source: MapMan bin assignment (MapMan store resource 532)

Genes assigned to this bin (1):
- petA (cytochrome f)

MapMan bin: Photosynthesis > photophosphorylation > cytochrome b6/f complex > apocytochrome f component PetA
Identifier: 1.1.2.1
Parent bin: Photosynthesis > photophosphorylation > cytochrome b6/f complex
